Lipoprotein biosynthesis (diacylglyceryl transfer) in Pseudidiomarina donghaiensis

Class: Protein modification. Proteins placed by automatic annotation (unreviewed entries).

Member: phosphatidylglycerol--prolipoprotein diacylglyceryl transferase (EC 2.5.1.145). Genes: lgt (CWE24_01705, A0A432XKN1)
  L-cysteinyl-[prolipoprotein] + a 1,2-diacyl-sn-glycero-3-phospho-(1'-sn-glycerol) = an S-1,2-diacyl-sn-glyceryl-L-cysteinyl-[prolipoprotein] + sn-glycerol 1-phosphate + H(+) [RHEA:56712]
